Organism: Gilliamella apicola. Proteins placed by automatic annotation (unreviewed entries).

Member: molybdopterin synthase (EC 2.8.1.12). Genes: DKK70_02660 (A0A2V4EUU7)
  2 [molybdopterin-synthase sulfur-carrier protein]-C-terminal-Gly-aminoethanethioate + cyclic pyranopterin phosphate + H2O = molybdopterin + 2 [molybdopterin-synthase sulfur-carrier protein]-C-terminal Gly-Gly + 2 H(+) [RHEA:26333]
Member: molybdopterin adenylyltransferase (EC 2.7.7.75). Genes: DKK70_03880 (A0A2V4EBB9)
  molybdopterin + ATP + H(+) = adenylyl-molybdopterin + diphosphate [RHEA:31331]
Member: molybdopterin molybdotransferase (EC 2.10.1.1). Genes: DKK70_06620 (A0A2V4E8X3)
  adenylyl-molybdopterin + molybdate = Mo-molybdopterin + AMP + H(+) [RHEA:35047]
Member: GTP 3',8-cyclase (EC 4.1.99.22). Genes: DKK70_14190 (A0A2V4DW30)
  GTP + AH2 + S-adenosyl-L-methionine = (8S)-3',8-cyclo-7,8-dihydroguanosine 5'-triphosphate + 5'-deoxyadenosine + L-methionine + A + H(+) [RHEA:49576]
Member: cyclic pyranopterin monophosphate synthase (EC 4.6.1.17). Genes: moaC (DKK70_02650, A0A2V4EBK2)
  (8S)-3',8-cyclo-7,8-dihydroguanosine 5'-triphosphate = cyclic pyranopterin phosphate + diphosphate [RHEA:49580]
Other members. Genes: DKK70_02655 (A0A2V4EIX3)

Pathway: molybdopterin biosynthesis (cofactor biosynthesis) in Gilliamella apicola.
